Protein biosynthesis > cytosolic ribosome > small subunit (SSU) > SSU proteome > RPS19 component
Ostreococcus lucimarinus, MapMan bin assignment (Mercator4 X4, Ensembl Plants 39)

Identifier: 17.1.2.1.21
Parent bin: Protein biosynthesis > cytosolic ribosome > small subunit (SSU) > SSU proteome

Genes assigned to this bin (1):
- RPS19 (Ribosomal protein S19, component of cytosolic 80S ribosome and 40S small subunit)
